# RNA processing > RNA modification > tRNA methylation > TRM7-TRM732/TRM734 tRNA cytidine/guanosine-methyltransferase complex > component TRM7

Organism: Aquilegia oxysepala
Source: MapMan bin assignment (PLAZA 5.0)

Genes assigned to this bin (1):
- Aqoxy4G02650

Identifier: 16.5.7.2.1
Parent bin: RNA processing > RNA modification > tRNA methylation > TRM7-TRM732/TRM734 tRNA cytidine/guanosine-methyltransferase complex
